Pathway: Glycerophospholipid metabolism - Haloferax gibbonsii
KEGG pathway hgi00564
Organism: Haloferax gibbonsii (Prokaryotes > Archaea > Methanobacteriota > Haloferax)
Genes are placed on KEGG's reference pathway by orthology. The organism may not use every step.
Only part of this genome's gene assignments is listed here.
Class: Metabolism > Lipid metabolism

[Reactions]
* Phosphatidylserine => Phosphatidylethanolamine. Phosphatidylserine <=> Phosphatidylethanolamine + CO2 (R02055, EC 4.1.1.65). Catalysed by phosphatidylserine decarboxylase: ABY42_00725.
* sn-Glycero-3-phosphocholine => sn-Glycerol 3-phosphate + Choline. sn-Glycero-3-phosphocholine + H2O <=> Choline + sn-Glycerol 3-phosphate (R01030, EC 3.1.4.46). Catalysed by glycerophosphoryl diester phosphodiesterase: ABY42_12365, ABY42_15120.
* Glycerone phosphate => sn-Glycerol 1-phosphate. sn-Glycerol 1-phosphate + NAD+ <=> Glycerone phosphate + NADH + H+ (R05679, EC 1.1.1.261). Catalysed by glycerol-1-phosphate dehydrogenase [NAD(P)+]: egsA (ABY42_03945).
* sn-Glycerol 1-phosphate => 3-(O-Geranylgeranyl)-sn-glycerol 1-phosphate. Geranylgeranyl diphosphate + sn-Glycerol 1-phosphate <=> Diphosphate + 3-(O-Geranylgeranyl)-sn-glycerol 1-phosphate (R04158, EC 2.5.1.41). Catalysed by phosphoglycerol geranylgeranyltransferase: ABY42_03240.
* 3-(O-Geranylgeranyl)-sn-glycerol 1-phosphate => 2,3-Bis-(O-geranylgeranyl)-sn-glycerol 1-phosphate. Geranylgeranyl diphosphate + 3-(O-Geranylgeranyl)-sn-glycerol 1-phosphate <=> Diphosphate + 2,3-Bis-(O-geranylgeranyl)-sn-glycerol 1-phosphate (R04520, EC 2.5.1.42). Catalysed by geranylgeranylglycerol-phosphate geranylgeranyltransferase: ubiA (ABY42_06985).
* 2,3-Bis-(O-geranylgeranyl)-sn-glycerol 1-phosphate => CDP-2,3-bis-(O-geranylgeranyl)-sn-glycerol. CTP + 2,3-Bis-(O-geranylgeranyl)-sn-glycerol 1-phosphate <=> Diphosphate + CDP-2,3-bis-(O-geranylgeranyl)-sn-glycerol (R08966, EC 2.7.7.67). Catalysed by CDP-2,3-bis-(O-geranylgeranyl)-sn-glycerol synthase: ABY42_01495.
* CDP-2,3-bis-(O-geranylgeranyl)-sn-glycerol => 2,3-Bis-(O-geranylgeranyl)-sn-glycero-1-phospho-L-serine. CDP-2,3-bis-(O-geranylgeranyl)-sn-glycerol + L-Serine <=> CMP + 2,3-Bis-(O-geranylgeranyl)-sn-glycero-1-phospho-L-serine (R10255, EC 2.7.8.38). Catalysed by archaetidylserine synthase: ABY42_05580.
* 2,3-Bis-(O-geranylgeranyl)-sn-glycerol 1-phosphate => 2,3-Bis-(O-phytanyl)-sn-glycerol 1-phosphate. 2,3-Bis-(O-phytanyl)-sn-glycerol 1-phosphate + 8 NAD+ <=> 2,3-Bis-(O-geranylgeranyl)-sn-glycerol 1-phosphate + 8 NADH + 8 H+ (R10325, EC 1.3.1.101). Catalysed by digeranylgeranylglycerophospholipid reductase: ABY42_08860.
* 2,3-Bis-(O-geranylgeranyl)-sn-glycerol 1-phosphate => 2,3-Bis-(O-phytanyl)-sn-glycerol 1-phosphate. 2,3-Bis-(O-phytanyl)-sn-glycerol 1-phosphate + 8 NADP+ <=> 2,3-Bis-(O-geranylgeranyl)-sn-glycerol 1-phosphate + 8 NADPH + 8 H+ (R10326, EC 1.3.1.101). Catalysed by digeranylgeranylglycerophospholipid reductase: ABY42_08860.
* 2,3-Bis-(O-geranylgeranyl)-sn-glycerol 1-phosphate => 2,3-Bis-(O-phytanyl)-sn-glycerol 1-phosphate. 2,3-Bis-(O-phytanyl)-sn-glycerol 1-phosphate + Acceptor <=> 2,3-Bis-(O-geranylgeranyl)-sn-glycerol 1-phosphate + Reduced acceptor (R10331, EC 1.3.7.11). Catalysed by digeranylgeranylglycerophospholipid reductase: ABY42_08860.
* Glycerone phosphate => sn-Glycerol 1-phosphate. sn-Glycerol 1-phosphate + NADP+ <=> Glycerone phosphate + NADPH + H+ (R05680, EC 1.1.1.261). Catalysed by glycerol-1-phosphate dehydrogenase [NAD(P)+]: egsA.
* sn-Glycerol 3-phosphate <=> Glycerone phosphate. sn-Glycerol 3-phosphate + FAD <=> Glycerone phosphate + FADH2 (R00848, EC 1.1.5.3). Catalysed by glycerol-3-phosphate dehydrogenase: ABY42_07475; glycerol-3-phosphate dehydrogenase subunit B: ABY42_07480.
* sn-Glycero-3-phosphoethanolamine => Ethanolamine + sn-Glycerol 3-phosphate. sn-Glycero-3-phosphoethanolamine + H2O <=> Ethanolamine + sn-Glycerol 3-phosphate (R01470, EC 3.1.4.46). Catalysed by glycerophosphoryl diester phosphodiesterase: ABY42_12365, ABY42_15120.
* CDP-diacylglycerol => Phosphatidylglycerophosphate. CDP-diacylglycerol + sn-Glycerol 3-phosphate <=> CMP + Phosphatidylglycerophosphate (R01801, EC 2.7.8.5). Catalysed by CDP-diacylglycerol---glycerol-3-phosphate 3-phosphatidyltransferase: ABY42_05540.
